Chromatin organisation > nucleosome remodeling > ISWI chromatin remodeling complexes > ISWI-CDM complex > component MSI3
Petunia axillaris, MapMan bin assignment (PLAZA 5.0)

Identifier: 12.4.2.2.2
Parent bin: Chromatin organisation > nucleosome remodeling > ISWI chromatin remodeling complexes > ISWI-CDM complex

Genes assigned to this bin (1):
- Peaxi162Scf00362g00643
